Pathway: Xylene degradation - Vitreoscilla sp. C1
KEGG pathway vit00622
Organism: Vitreoscilla sp. C1 (Prokaryotes > Bacteria > Betaproteobacteria > Vitreoscilla)
Projected from a reference pathway through KEGG orthologs, so not all of it need apply to this organism.
Class: Metabolism > Xenobiotics biodegradation and metabolism

## Reactions
  4-Methylbenzyl alcohol => p-Tolualdehyde. 4-Methylbenzyl alcohol + NAD+ <=> p-Tolualdehyde + NADH + H+ (R05282, EC 1.1.1.90). Catalysed by aryl-alcohol dehydrogenase: ADP71_29420.
  2-Methylbenzyl alcohol => 2-Methylbenzaldehyde. 2-Methylbenzyl alcohol + NAD+ <=> 2-Methylbenzaldehyde + NADH + H+ (R05348, EC 1.1.1.90). Catalysed by aryl-alcohol dehydrogenase: ADP71_29420.
  3-Methylbenzyl alcohol => 3-Methylbenzaldehyde. 3-Methylbenzyl alcohol + NAD+ <=> 3-Methylbenzaldehyde + NADH + H+ (R05347, EC 1.1.1.90). Catalysed by aryl-alcohol dehydrogenase: ADP71_29420.
